RNA biosynthesis > DNA-dependent RNA polymerase (Pol) complexes > Pol V catalytic components > subunit 2
Brassica rapa, MapMan bin assignment (PLAZA 5.0)

Identifier: 15.1.5.2
Parent bin: RNA biosynthesis > DNA-dependent RNA polymerase (Pol) complexes > Pol V catalytic components

Genes assigned to this bin (1):
- BraA05t22003Z
